# Cysteine and methionine metabolism - Borrelia lusitaniae
KEGG pathway blus00270
Organism: Borrelia lusitaniae (Prokaryotes > Bacteria > Spirochaetota > Borreliella)
Derived from the reference map by orthology, which does not show that the pathway is active here.
Class: Metabolism > Amino acid metabolism

Cysteine biosynthesis, methionine => cysteine (module M00609, partly present):
(1) L-Methionine => S-Adenosyl-L-methionine. Orthophosphate + Diphosphate + S-Adenosyl-L-methionine <=> ATP + L-Methionine + H2O (R00177, EC 2.5.1.6). Catalysed by S-adenosylmethionine synthetase: metK (QIA24_02545).
(2) S-Adenosyl-L-methionine => S-Adenosyl-L-homocysteine. Reaction R10404. No gene is listed for this step.
(3) S-Adenosyl-L-homocysteine => S-Ribosyl-L-homocysteine. S-Adenosyl-L-homocysteine + H2O <=> S-Ribosyl-L-homocysteine + Adenine (R00194, EC 3.2.2.9). Catalysed by adenosylhomocysteine nucleosidase: QIA24_02540, QIA24_03635.
(4) S-Ribosyl-L-homocysteine => L-Homocysteine. S-Ribosyl-L-homocysteine <=> (S)-4,5-Dihydroxypentane-2,3-dione + L-Homocysteine (R01291, EC 4.4.1.21). Catalysed by S-ribosylhomocysteine lyase: QIA24_02550.
(5) L-Homocysteine => L-Cystathionine. Reaction R10305. No gene is listed for this step.
(6) L-Cystathionine <=> L-Cysteine. Reaction R01001. No gene is listed for this step.

Further reactions:
5'-Methylthioadenosine => 5-Methylthio-D-ribose. 5'-Methylthioadenosine + H2O <=> Adenine + 5-Methylthio-D-ribose (R01401, EC 3.2.2.9). Catalysed by adenosylhomocysteine nucleosidase: QIA24_02540, QIA24_03635.
5'-Methylthioadenosine => S-Methyl-5-thio-D-ribose 1-phosphate. 5'-Methylthioadenosine + Orthophosphate <=> Adenine + S-Methyl-5-thio-D-ribose 1-phosphate (R01402, EC 2.4.2.28). Catalysed by purine-nucleoside/S-methyl-5'-thioadenosine phosphorylase / adenosine deaminase: pgeF (QIA24_03045).
Mercaptopyruvate => 3-Mercaptolactate. 3-Mercaptolactate + NAD+ <=> Mercaptopyruvate + NADH + H+ (R03104, EC 1.1.1.27). Catalysed by L-lactate dehydrogenase: QIA24_01130.
